Fatty acid synthesis in Micrococcus luteus RIT304
Subsystem of AGORA2 Micrococcus luteus RIT304, a genome-scale metabolic model of Micrococcus luteus RIT304, version 2.01. It holds 126 reactions and 21 genes.
Reactions are grouped by the subsystem they have in other AGORA2 strains.

1. 2-methylpropionyl-ACPmalonyl-[acyl-carrier-protein] C-acyltransferase (decarboxylating), EC 2.3.1.41
   2-methylpropionyl-ACP,isobutyryl-ACP + H+ + Malonyl-[acyl-carrier protein] -> 4-methyl-3-oxo-pentanoyl-ACP + acyl carrier protein + CO2  (cytoplasm)
   Genes: Micrococcus_luteus_RIT304__.RAST.CDS.1782 and Micrococcus_luteus_RIT304__.RAST.CDS.1784

2. 4-methyl-3-oxo-pentanoyl-ACPNADP+ oxidoreductase, EC 1.1.1.100
   4-methyl-3-oxo-pentanoyl-ACP + H+ + NADPH <-> 4-methyl-3-hydroxy-pentanoyl-ACP + NADP+  (cytoplasm)
   Genes: Micrococcus_luteus_RIT304__.RAST.CDS.201 or Micrococcus_luteus_RIT304__.RAST.CDS.216

3. 3-methylbutanoyl-ACPmalonyl-[acyl-carrier-protein] C-acyltransferase (decarboxylating), EC 2.3.1.41
   3-methylbutanoyl-ACP,isovaleryl-ACP + H+ + Malonyl-[acyl-carrier protein] -> 5-methyl-3-oxo-hexanoyl-ACP + acyl carrier protein + CO2  (cytoplasm)
   Genes: Micrococcus_luteus_RIT304__.RAST.CDS.1784 and Micrococcus_luteus_RIT304__.RAST.CDS.1782

4. 5-methyl-3-oxo-hexanoyl-ACPNADP+ oxidoreductase, EC 1.1.1.100
   5-methyl-3-oxo-hexanoyl-ACP + H+ + NADPH <-> 5-methyl-3-hydroxy-hexanoyl-ACP + NADP+  (cytoplasm)
   Genes: Micrococcus_luteus_RIT304__.RAST.CDS.201 or Micrococcus_luteus_RIT304__.RAST.CDS.216

5. 5-methyl-3-hydroxy-hexanoyl-ACP hydro-lyase, EC 4.2.1.59
   5-methyl-3-hydroxy-hexanoyl-ACP -> 5-methyl-trans-hex-2-enoyl-ACP + H2O  (cytoplasm)

6. 5mthex2eACP[c][e]:nad[c]P+ oxidoreductase (A-specific), EC 1.3.1.10
   5-methyl-trans-hex-2-enoyl-ACP + H+ + NADPH -> 5-methyl-hexanoyl-ACP + NADP+  (cytoplasm)
   Genes: Micrococcus_luteus_RIT304__.RAST.CDS.202

7. 5-methyl-hexanoyl-ACPmalonyl-[acyl-carrier-protein] C-acyltransferase (decarboxylating), EC 2.3.1.41
   5-methyl-hexanoyl-ACP + H+ + Malonyl-[acyl-carrier protein] -> 7-methyl-3-oxo-octanoyl-ACP + acyl carrier protein + CO2  (cytoplasm)
   Genes: Micrococcus_luteus_RIT304__.RAST.CDS.1784 and Micrococcus_luteus_RIT304__.RAST.CDS.1782

8. 7-methyl-3-oxo-octanoyl-ACPNADP+ oxidoreductase, EC 1.1.1.100
   7-methyl-3-oxo-octanoyl-ACP + H+ + NADPH <-> 7-methyl-3-hydroxy-octanoyl-ACP + NADP+  (cytoplasm)
   Genes: Micrococcus_luteus_RIT304__.RAST.CDS.201 or Micrococcus_luteus_RIT304__.RAST.CDS.216

9. 7-methyl-3-hydroxy-octanoyl-ACP hydro-lyase, EC 4.2.1.59
   7-methyl-3-hydroxy-octanoyl-ACP -> 7-methyl-trans-oct-2-enoyl-ACP + H2O  (cytoplasm)

10. 7mtoct2eACP[c][e]:nad[c]P+ oxidoreductase (A-specific), EC 1.3.1.10
   7-methyl-trans-oct-2-enoyl-ACP + H+ + NADPH -> 7-methyl-octanoyl-ACP + NADP+  (cytoplasm)
   Genes: Micrococcus_luteus_RIT304__.RAST.CDS.202

11. 7-methyl-octanoyl-ACPmalonyl-[acyl-carrier-protein] C-acyltransferase (decarboxylating), EC 2.3.1.41
   7-methyl-octanoyl-ACP + H+ + Malonyl-[acyl-carrier protein] -> 9-methyl-3-oxo-decanoyl-ACP + acyl carrier protein + CO2  (cytoplasm)
   Genes: Micrococcus_luteus_RIT304__.RAST.CDS.1782 and Micrococcus_luteus_RIT304__.RAST.CDS.1784

12. 9-methyl-3-oxo-decanoyl-ACPNADP+ oxidoreductase, EC 1.1.1.100
   9-methyl-3-oxo-decanoyl-ACP + H+ + NADPH <-> 9-methyl-3-hydroxy-decanoyl-ACP + NADP+  (cytoplasm)
   Genes: Micrococcus_luteus_RIT304__.RAST.CDS.201 or Micrococcus_luteus_RIT304__.RAST.CDS.216

13. 9-methyl-3-hydroxy-decanoyl-ACP hydro-lyase, EC 4.2.1.59
   9-methyl-3-hydroxy-decanoyl-ACP -> 9-methyl-trans-dec-2-enoyl-ACP + H2O  (cytoplasm)

14. 9mtdec2eACP[c][e]:nad[c]P+ oxidoreductase (A-specific, EC 1.3.1.10
   9-methyl-trans-dec-2-enoyl-ACP + H+ + NADPH -> 9-methyl-decanoyl-ACP + NADP+  (cytoplasm)
   Genes: Micrococcus_luteus_RIT304__.RAST.CDS.202

15. 9-methyl-decanoyl-ACPmalonyl-[acyl-carrier-protein] C-acyltransferase (decarboxylating), EC 2.3.1.41
   9-methyl-decanoyl-ACP + H+ + Malonyl-[acyl-carrier protein] -> 11-methyl-3-oxo-dodecanoyl-ACP + acyl carrier protein + CO2  (cytoplasm)
   Genes: Micrococcus_luteus_RIT304__.RAST.CDS.1784 and Micrococcus_luteus_RIT304__.RAST.CDS.1782

16. 11-methyl-3-oxo-dodecanoyl-ACPNADP+ oxidoreductase, EC 1.1.1.100
   11-methyl-3-oxo-dodecanoyl-ACP + H+ + NADPH <-> 11-methyl-3-hydroxy-dodecanoyl-ACP + NADP+  (cytoplasm)
   Genes: Micrococcus_luteus_RIT304__.RAST.CDS.216 or Micrococcus_luteus_RIT304__.RAST.CDS.201

17. 11-methyl-3-hydroxy-dodecanoyl-ACP hydro-lyase, EC 4.2.1.59
   11-methyl-3-hydroxy-dodecanoyl-ACP -> 11-methyl-trans-dodec-2-enoyl-ACP + H2O  (cytoplasm)

18. 11mtddec2eACP[c][e]:nad[c]P+ oxidoreductase (A-specific), EC 1.3.1.10
   11-methyl-trans-dodec-2-enoyl-ACP + H+ + NADPH -> 11-methyl-dodecanoyl-ACP + NADP+  (cytoplasm)
   Genes: Micrococcus_luteus_RIT304__.RAST.CDS.202

19. 11-methyl-dodecanoyl-ACPmalonyl-[acyl-carrier-protein] C-acyltransferase (decarboxylating), EC 2.3.1.41
   11-methyl-dodecanoyl-ACP + H+ + Malonyl-[acyl-carrier protein] -> 13-methyl-3-oxo-tetra-decanoyl-ACP + acyl carrier protein + CO2  (cytoplasm)
   Genes: Micrococcus_luteus_RIT304__.RAST.CDS.1782 and Micrococcus_luteus_RIT304__.RAST.CDS.1784

20. 13-methyl-3-oxo-tetra-decanoyl-ACPNADP+ oxidoreductase, EC 1.1.1.100
   13-methyl-3-oxo-tetra-decanoyl-ACP + H+ + NADPH <-> 13-methyl-3-hydroxy-tetra-decanoyl-ACP + NADP+  (cytoplasm)
   Genes: Micrococcus_luteus_RIT304__.RAST.CDS.201 or Micrococcus_luteus_RIT304__.RAST.CDS.216

21. 13-methyl-3-hydroxy-tetra-decanoyl-ACP hydro-lyase, EC 4.2.1.59
   13-methyl-3-hydroxy-tetra-decanoyl-ACP -> 13-methyl-trans-tetra-dec-2-enoyl-ACP + H2O  (cytoplasm)

22. 13mtmrs2eACP[c][e]:nad[c]P+ oxidoreductase (A-specific), EC 1.3.1.10
   13-methyl-trans-tetra-dec-2-enoyl-ACP + H+ + NADPH -> 13-methyl-tetra-decanoyl-ACP + NADP+  (cytoplasm)
   Genes: Micrococcus_luteus_RIT304__.RAST.CDS.202

23. 13-methyl-tetra-decanoyl-ACPmalonyl-[acyl-carrier-protein] C-acyltransferase (decarboxylating), EC 2.3.1.41
   13-methyl-tetra-decanoyl-ACP + H+ + Malonyl-[acyl-carrier protein] -> 15-methyl-3-oxo-hexa-decanoyl-ACP + acyl carrier protein + CO2  (cytoplasm)
   Genes: Micrococcus_luteus_RIT304__.RAST.CDS.1784 and Micrococcus_luteus_RIT304__.RAST.CDS.1782

24. 15-methyl-3-oxo-hexa-decanoyl-ACPNADP+ oxidoreductase, EC 1.1.1.100
   15-methyl-3-oxo-hexa-decanoyl-ACP + H+ + NADPH <-> 15-methyl-3-hydroxy-hexa-decanoyl-ACP + NADP+  (cytoplasm)
   Genes: Micrococcus_luteus_RIT304__.RAST.CDS.201 or Micrococcus_luteus_RIT304__.RAST.CDS.216

25. 15-methyl-3-hydroxy-hexa-decanoyl-ACP hydro-lyase, EC 4.2.1.59
   15-methyl-3-hydroxy-hexa-decanoyl-ACP -> 15-methyl-trans-hexa-dec-2-enoyl-ACP + H2O  (cytoplasm)

26. 15mtpalm2eACP[c][e]:nad[c]P+ oxidoreductase (A-specific), EC 1.3.1.10
   15-methyl-trans-hexa-dec-2-enoyl-ACP + H+ + NADPH -> 15-methyl-hexa-decanoyl-ACP + NADP+  (cytoplasm)
   Genes: Micrococcus_luteus_RIT304__.RAST.CDS.202

27. 4-methyl-3-oxo-hexanoyl-ACPmalonyl-[acyl-carrier-protein] C-acyltransferase (decarboxylating), EC 2.3.1.41
   2-methylbutanoyl-ACP,2-methylbutyryl-ACP + H+ + Malonyl-[acyl-carrier protein] -> 4-methyl-3-oxo-hexanoyl-ACP + acyl carrier protein + CO2  (cytoplasm)
   Genes: Micrococcus_luteus_RIT304__.RAST.CDS.1782 and Micrococcus_luteus_RIT304__.RAST.CDS.1784

28. 4-methyl-3-oxo-hexanoyl-ACPNADP+ oxidoreductase, EC 1.1.1.100
   4-methyl-3-oxo-hexanoyl-ACP + H+ + NADPH <-> 4-methyl-3-hydroxy-hexanoyl-ACP + NADP+  (cytoplasm)
   Genes: Micrococcus_luteus_RIT304__.RAST.CDS.201 or Micrococcus_luteus_RIT304__.RAST.CDS.216

29. 4-methyl-3-hydroxy-hexanoyl-ACP hydro-lyase, EC 4.2.1.59
   4-methyl-3-hydroxy-hexanoyl-ACP -> 4-methyl-trans-hex-2-enoyl-ACP + H2O  (cytoplasm)

30. 4mthex2eACP[c][e]:nad[c]P+ oxidoreductase (A-specific), EC 1.3.1.10
   4-methyl-trans-hex-2-enoyl-ACP + H+ + NADPH -> 4-methyl-hexanoyl-ACP + NADP+  (cytoplasm)
   Genes: Micrococcus_luteus_RIT304__.RAST.CDS.202

31. 4-methyl-hexanoyl-ACPmalonyl-[acyl-carrier-protein] C-acyltransferase (decarboxylating), EC 2.3.1.41
   4-methyl-hexanoyl-ACP + H+ + Malonyl-[acyl-carrier protein] -> 6-methyl-3-oxo-octanoyl-ACP + acyl carrier protein + CO2  (cytoplasm)
   Genes: Micrococcus_luteus_RIT304__.RAST.CDS.1782 and Micrococcus_luteus_RIT304__.RAST.CDS.1784

32. 6-methyl-3-oxo-octanoyl-ACPNADP+ oxidoreductase, EC 1.1.1.100
   6-methyl-3-oxo-octanoyl-ACP + H+ + NADPH <-> 6-methyl-3-hydroxy-octanoyl-ACP + NADP+  (cytoplasm)
   Genes: Micrococcus_luteus_RIT304__.RAST.CDS.216 or Micrococcus_luteus_RIT304__.RAST.CDS.201

33. 6-methyl-3-hydroxy-octanoyl-ACP hydro-lyase, EC 4.2.1.59
   6-methyl-3-hydroxy-octanoyl-ACP -> 6-methyl-trans-oct-2-enoyl-ACP + H2O  (cytoplasm)

34. 6mtoct2eACP[c][e]:nad[c]P+ oxidoreductase (A-specific), EC 1.3.1.10
   6-methyl-trans-oct-2-enoyl-ACP + H+ + NADPH -> 6-methyl-octanoyl-ACP + NADP+  (cytoplasm)
   Genes: Micrococcus_luteus_RIT304__.RAST.CDS.202

35. 6-methyl-octanoyl-ACPmalonyl-[acyl-carrier-protein] C-acyltransferase (decarboxylating), EC 2.3.1.41
   6-methyl-octanoyl-ACP + H+ + Malonyl-[acyl-carrier protein] -> 8-methyl-3-oxo-decanoyl-ACP + acyl carrier protein + CO2  (cytoplasm)
   Genes: Micrococcus_luteus_RIT304__.RAST.CDS.1782 and Micrococcus_luteus_RIT304__.RAST.CDS.1784

36. 8-methyl-3-oxo-decanoyl-ACPNADP+ oxidoreductase, EC 1.1.1.100
   8-methyl-3-oxo-decanoyl-ACP + H+ + NADPH <-> 8-methyl-3-hydroxy-decanoyl-ACP + NADP+  (cytoplasm)
   Genes: Micrococcus_luteus_RIT304__.RAST.CDS.201 or Micrococcus_luteus_RIT304__.RAST.CDS.216

37. 8-methyl-3-hydroxy-decanoyl-ACP hydro-lyase, EC 4.2.1.59
   8-methyl-3-hydroxy-decanoyl-ACP -> 8-methyl-trans-dec-2-enoyl-ACP + H2O  (cytoplasm)

38. 8mtdec2eACP[c][e]:nad[c]P+ oxidoreductase (A-specific), EC 1.3.1.10
   8-methyl-trans-dec-2-enoyl-ACP + H+ + NADPH -> 8-methyl-decanoyl-ACP + NADP+  (cytoplasm)
   Genes: Micrococcus_luteus_RIT304__.RAST.CDS.202

39. 8-methyl-decanoyl-ACPmalonyl-[acyl-carrier-protein] C-acyltransferase (decarboxylating), EC 2.3.1.41
   8-methyl-decanoyl-ACP + H+ + Malonyl-[acyl-carrier protein] -> 10-methyl-3-oxo-dodecanoyl-ACP + acyl carrier protein + CO2  (cytoplasm)
   Genes: Micrococcus_luteus_RIT304__.RAST.CDS.1784 and Micrococcus_luteus_RIT304__.RAST.CDS.1782

40. 10-methyl-3-oxo-dodecanoyl-ACPNADP+ oxidoreductase, EC 1.1.1.100
   10-methyl-3-oxo-dodecanoyl-ACP + H+ + NADPH <-> 10-methyl-3-hydroxy-dodecanoyl-ACP + NADP+  (cytoplasm)
   Genes: Micrococcus_luteus_RIT304__.RAST.CDS.216 or Micrococcus_luteus_RIT304__.RAST.CDS.201

41. 10-methyl-3-hydroxy-dodecanoyl-ACP hydro-lyase, EC 4.2.1.59
   10-methyl-3-hydroxy-dodecanoyl-ACP -> 10-methyl-trans-dodec-2-enoyl-ACP + H2O  (cytoplasm)

42. 10mtddec2eACP[c][e]:nad[c]P+ oxidoreductase (A-specific), EC 1.3.1.10
   10-methyl-trans-dodec-2-enoyl-ACP + H+ + NADPH -> 10-methyl-dodecanoyl-ACP + NADP+  (cytoplasm)
   Genes: Micrococcus_luteus_RIT304__.RAST.CDS.202

43. 10-methyl-dodecanoyl-ACPmalonyl-[acyl-carrier-protein] C-acyltransferase (decarboxylating), EC 2.3.1.41
   10-methyl-dodecanoyl-ACP + H+ + Malonyl-[acyl-carrier protein] -> 12-methyl-3-oxo-tetra-decanoyl-ACP + acyl carrier protein + CO2  (cytoplasm)
   Genes: Micrococcus_luteus_RIT304__.RAST.CDS.1784 and Micrococcus_luteus_RIT304__.RAST.CDS.1782

44. 12-methyl-3-oxo-tetra-decanoyl-ACPNADP+ oxidoreductase, EC 1.1.1.100
   12-methyl-3-oxo-tetra-decanoyl-ACP + H+ + NADPH <-> 12-methyl-3-hydroxy-tetra-decanoyl-ACP + NADP+  (cytoplasm)
   Genes: Micrococcus_luteus_RIT304__.RAST.CDS.201 or Micrococcus_luteus_RIT304__.RAST.CDS.216

45. 12-methyl-3-hydroxy-tetra-decanoyl-ACP hydro-lyase, EC 4.2.1.59
   12-methyl-3-hydroxy-tetra-decanoyl-ACP -> 12-methyl-trans-tetra-dec-2-enoyl-ACP + H2O  (cytoplasm)

46. 12mtmrs2eACP[c][e]:nad[c]P+ oxidoreductase (A-specific), EC 1.3.1.10
   12-methyl-trans-tetra-dec-2-enoyl-ACP + H+ + NADPH -> 12-methyl-tetra-decanoyl-ACP + NADP+  (cytoplasm)
   Genes: Micrococcus_luteus_RIT304__.RAST.CDS.202

47. 12-methyl-tetra-decanoyl-ACPmalonyl-[acyl-carrier-protein] C-acyltransferase (decarboxylating), EC 2.3.1.41
   12-methyl-tetra-decanoyl-ACP + H+ + Malonyl-[acyl-carrier protein] -> 14-methyl-3-oxo-hexa-decanoyl-ACP + acyl carrier protein + CO2  (cytoplasm)
   Genes: Micrococcus_luteus_RIT304__.RAST.CDS.1784 and Micrococcus_luteus_RIT304__.RAST.CDS.1782

48. 14-methyl-3-oxo-hexa-decanoyl-ACPNADP+ oxidoreductase, EC 1.1.1.100
   14-methyl-3-oxo-hexa-decanoyl-ACP + H+ + NADPH <-> 14-methyl-3-hydroxy-hexa-decanoyl-ACP + NADP+  (cytoplasm)
   Genes: Micrococcus_luteus_RIT304__.RAST.CDS.201 or Micrococcus_luteus_RIT304__.RAST.CDS.216

49. 14-methyl-3-hydroxy-hexa-decanoyl-ACP hydro-lyase, EC 4.2.1.59
   14-methyl-3-hydroxy-hexa-decanoyl-ACP -> 14-methyl-trans-hexa-dec-2-enoyl-ACP + H2O  (cytoplasm)

50. 14mtpalm2eACP[c][e]:nad[c]P+ oxidoreductase (A-specific), EC 1.3.1.10
   14-methyl-trans-hexa-dec-2-enoyl-ACP + H+ + NADPH -> 14-methyl-hexa-decanoyl-ACP + NADP+  (cytoplasm)
   Genes: Micrococcus_luteus_RIT304__.RAST.CDS.202

51. 10mtundec2eACP[c][e]:nad[c]P+ oxidoreductase (A-specific), EC 1.3.1.10
   10-methyl-trans-undec-2-enoyl-ACP + H+ + NADPH -> 10-methyl-undecanoyl-ACP + NADP+  (cytoplasm)
   Genes: Micrococcus_luteus_RIT304__.RAST.CDS.202

52. 10-methyl-undecanoyl-ACPmalonyl-[acyl-carrier-protein] C-acyltransferase (decarboxylating), EC 2.3.1.41
   10-methyl-undecanoyl-ACP + H+ + Malonyl-[acyl-carrier protein] -> 12-methyl-3-oxo-tridecanoyl-ACP + acyl carrier protein + CO2  (cytoplasm)
   Genes: Micrococcus_luteus_RIT304__.RAST.CDS.1782 and Micrococcus_luteus_RIT304__.RAST.CDS.1784

53. 12-methyl-3-oxo-tridecanoyl-ACPNADP+ oxidoreductase, EC 1.1.1.100
   12-methyl-3-oxo-tridecanoyl-ACP + H+ + NADPH <-> 12-methyl-3-hydroxy-tridecanoyl-ACP + NADP+  (cytoplasm)
   Genes: Micrococcus_luteus_RIT304__.RAST.CDS.216 or Micrococcus_luteus_RIT304__.RAST.CDS.201

54. 12mttritec2eACP[c][e]:nad[c]P+ oxidoreductase (A-specific), EC 1.3.1.10
   12-methyl-trans-tridec-2-enoyl-ACP + H+ + NADPH -> 12-methyl-tridecanoyl-ACP + NADP+  (cytoplasm)
   Genes: Micrococcus_luteus_RIT304__.RAST.CDS.202

55. 12-methyl-tridecanoyl-ACPmalonyl-[acyl-carrier-protein] C-acyltransferase (decarboxylating), EC 2.3.1.41
   12-methyl-tridecanoyl-ACP + H+ + Malonyl-[acyl-carrier protein] -> 14-methyl-3-oxo-pentadecanoyl-ACP + acyl carrier protein + CO2  (cytoplasm)
   Genes: Micrococcus_luteus_RIT304__.RAST.CDS.1784 and Micrococcus_luteus_RIT304__.RAST.CDS.1782

56. 14-methyl-3-oxo-pentadecanoyl-ACPNADP+ oxidoreductase, EC 1.1.1.100
   14-methyl-3-oxo-pentadecanoyl-ACP + H+ + NADPH <-> 14-methyl-3-hydroxy-pentadecanoyl-ACP + NADP+  (cytoplasm)
   Genes: Micrococcus_luteus_RIT304__.RAST.CDS.201 or Micrococcus_luteus_RIT304__.RAST.CDS.216

57. 14mtpentdec2eACP[c][e]:nad[c]P+ oxidoreductase (A-specific), EC 1.3.1.10
   14-methyl-trans-pentadec-2-enoyl-ACP + H+ + NADPH -> 14-methyl-pentadecanoyl-ACP + NADP+  (cytoplasm)
   Genes: Micrococcus_luteus_RIT304__.RAST.CDS.202

58. 4mtpent2eACP[c][e]:nad[c]P+ oxidoreductase (A-specific), EC 1.3.1.10
   4-methyl-trans-pent-2-enoyl-ACP + H+ + NADPH -> 4-methyl-pentanoyl-ACP + NADP+  (cytoplasm)
   Genes: Micrococcus_luteus_RIT304__.RAST.CDS.202

59. 4-methyl-pentanoyl-ACPmalonyl-[acyl-carrier-protein] C-acyltransferase (decarboxylating), EC 2.3.1.41
   4-methyl-pentanoyl-ACP + H+ + Malonyl-[acyl-carrier protein] -> 6-methyl-3-oxo-heptanoyl-ACP + acyl carrier protein + CO2  (cytoplasm)
   Genes: Micrococcus_luteus_RIT304__.RAST.CDS.1784 and Micrococcus_luteus_RIT304__.RAST.CDS.1782

60. 6-methyl-3-oxo-heptanoyl-ACPNADP+ oxidoreductase, EC 1.1.1.100
   6-methyl-3-oxo-heptanoyl-ACP + H+ + NADPH <-> 6-methyl-3-hydroxy-heptanoyl-ACP + NADP+  (cytoplasm)
   Genes: Micrococcus_luteus_RIT304__.RAST.CDS.216 or Micrococcus_luteus_RIT304__.RAST.CDS.201

61. 6mthept2eACP[c][e]:nad[c]P+ oxidoreductase (A-specific), EC 1.3.1.10
   6-methyl-trans-hept-2-enoyl-ACP + H+ + NADPH -> 6-methyl-heptanoyl-ACP + NADP+  (cytoplasm)
   Genes: Micrococcus_luteus_RIT304__.RAST.CDS.202

62. 6-methyl-heptanoyl-ACPmalonyl-[acyl-carrier-protein] C-acyltransferase (decarboxylating), EC 2.3.1.41
   6-methyl-heptanoyl-ACP + H+ + Malonyl-[acyl-carrier protein] -> 8-methyl-3-oxo-nonanoyl-ACP + acyl carrier protein + CO2  (cytoplasm)
   Genes: Micrococcus_luteus_RIT304__.RAST.CDS.1782 and Micrococcus_luteus_RIT304__.RAST.CDS.1784

63. 8-methyl-3-oxo-nonanoyl-ACPNADP+ oxidoreductase, EC 1.1.1.100
   8-methyl-3-oxo-nonanoyl-ACP + H+ + NADPH <-> 8-methyl-3-hydroxy-nonanoyl-ACP + NADP+  (cytoplasm)
   Genes: Micrococcus_luteus_RIT304__.RAST.CDS.201 or Micrococcus_luteus_RIT304__.RAST.CDS.216

64. 8mtnon2eACP[c][e]:nad[c]P+ oxidoreductase (A-specific), EC 1.3.1.10
   8-methyl-trans-non-2-enoyl-ACP + H+ + NADPH -> 8-methyl-nonanoyl-ACP + NADP+  (cytoplasm)
   Genes: Micrococcus_luteus_RIT304__.RAST.CDS.202

65. 8-methyl-nonanoyl-ACPmalonyl-[acyl-carrier-protein] C-acyltransferase (decarboxylating), EC 2.3.1.41
   8-methyl-nonanoyl-ACP + H+ + Malonyl-[acyl-carrier protein] -> 10-methyl-3-oxo-undecanoyl-ACP + acyl carrier protein + CO2  (cytoplasm)
   Genes: Micrococcus_luteus_RIT304__.RAST.CDS.1782 and Micrococcus_luteus_RIT304__.RAST.CDS.1784

66. 10-methyl-3-oxo-undecanoyl-ACPNADP+ oxidoreductase, EC 1.1.1.100
   10-methyl-3-oxo-undecanoyl-ACP + H+ + NADPH <-> 10-methyl-3-hydroxy-undecanoyl-ACP + NADP+  (cytoplasm)
   Genes: Micrococcus_luteus_RIT304__.RAST.CDS.201 or Micrococcus_luteus_RIT304__.RAST.CDS.216

67. 3-hydroxyacyl-CoA dehydratase (3-hydroxyisobutyryl-CoA), EC 4.2.1.17
   2-Methylprop-2-enoyl-CoA + H2O -> (S)-3-Hydroxyisobutyryl-CoA  (cytoplasm)
   Genes: Micrococcus_luteus_RIT304__.RAST.CDS.1296 or Micrococcus_luteus_RIT304__.RAST.CDS.2037 or Micrococcus_luteus_RIT304__.RAST.CDS.280 or Micrococcus_luteus_RIT304__.RAST.CDS.1180 or Micrococcus_luteus_RIT304__.RAST.CDS.1543

68. 2-Methylprop-2-enoyl-CoA (2-Methylbut-2-enoyl-CoA), EC 4.2.1.17
   2-methylcrotonoyl-CoA(4-) + H2O <-> (2S,3S)-3-hydroxy-2-methylbutanoyl-CoA(4-)  (cytoplasm)
   Genes: Micrococcus_luteus_RIT304__.RAST.CDS.280 or Micrococcus_luteus_RIT304__.RAST.CDS.1180 or Micrococcus_luteus_RIT304__.RAST.CDS.2037 or Micrococcus_luteus_RIT304__.RAST.CDS.1296 or Micrococcus_luteus_RIT304__.RAST.CDS.1543 or Micrococcus_luteus_RIT304__.RAST.CDS.103

69. 3-hydroxyacyl-CoA dehydrogenase (2-Methylacetoacetyl-CoA), EC 1.1.1.35
   (2S,3S)-3-hydroxy-2-methylbutanoyl-CoA(4-) + NAD+ <-> 2-methylacetoacetyl-CoA(4-) + H+ + NADH  (cytoplasm)
   Genes: Micrococcus_luteus_RIT304__.RAST.CDS.103 and (Micrococcus_luteus_RIT304__.RAST.CDS.280 or Micrococcus_luteus_RIT304__.RAST.CDS.2045 or Micrococcus_luteus_RIT304__.RAST.CDS.103)

70. Fatty-Acid- Coenzyme A Ligase (Tetradecanoate), EC 6.2.1.3
   ATP + CoA + tetradecanoate (n-C14:0) -> AMP + Diphosphate + Tetradecanoyl-CoA (n-C14:0CoA)  (cytoplasm)
   Genes: Micrococcus_luteus_RIT304__.RAST.CDS.106 or Micrococcus_luteus_RIT304__.RAST.CDS.101 or Micrococcus_luteus_RIT304__.RAST.CDS.1755 or Micrococcus_luteus_RIT304__.RAST.CDS.642 or Micrococcus_luteus_RIT304__.RAST.CDS.741 or Micrococcus_luteus_RIT304__.RAST.CDS.571 or Micrococcus_luteus_RIT304__.RAST.CDS.1924 or Micrococcus_luteus_RIT304__.RAST.CDS.1224 or Micrococcus_luteus_RIT304__.RAST.CDS.718

71. C160 Fatty Acid Activation, EC 6.2.1.3
   ATP + CoA + Hexadecanoate (n-C16:0) -> AMP + Palmitoyl-CoA (n-C16:0CoA) + Diphosphate  (cytoplasm)
   Genes: Micrococcus_luteus_RIT304__.RAST.CDS.642 or Micrococcus_luteus_RIT304__.RAST.CDS.1755 or Micrococcus_luteus_RIT304__.RAST.CDS.101 or Micrococcus_luteus_RIT304__.RAST.CDS.106 or Micrococcus_luteus_RIT304__.RAST.CDS.718 or Micrococcus_luteus_RIT304__.RAST.CDS.1224 or Micrococcus_luteus_RIT304__.RAST.CDS.1924 or Micrococcus_luteus_RIT304__.RAST.CDS.741 or Micrococcus_luteus_RIT304__.RAST.CDS.571

72. Fatty-Acid- Coenzyme A Ligase (Hexadecenoate)
   ATP + CoA + Hexadecenoate (n-C16:1) <-> AMP + Hexadecenoyl-CoA (n-C16:1CoA) + Diphosphate  (cytoplasm)
   Genes: Micrococcus_luteus_RIT304__.RAST.CDS.1924 or Micrococcus_luteus_RIT304__.RAST.CDS.571 or Micrococcus_luteus_RIT304__.RAST.CDS.741 or Micrococcus_luteus_RIT304__.RAST.CDS.718 or Micrococcus_luteus_RIT304__.RAST.CDS.1224 or Micrococcus_luteus_RIT304__.RAST.CDS.1755 or Micrococcus_luteus_RIT304__.RAST.CDS.101 or Micrococcus_luteus_RIT304__.RAST.CDS.106 or Micrococcus_luteus_RIT304__.RAST.CDS.642

73. C180 Fatty Acid Activation, EC 6.2.1.3
   ATP + CoA + octadecanoate (n-C18:0) -> AMP + Diphosphate + Stearoyl-CoA (n-C18:0CoA)  (cytoplasm)
   Genes: Micrococcus_luteus_RIT304__.RAST.CDS.642 or Micrococcus_luteus_RIT304__.RAST.CDS.1755 or Micrococcus_luteus_RIT304__.RAST.CDS.106 or Micrococcus_luteus_RIT304__.RAST.CDS.101 or Micrococcus_luteus_RIT304__.RAST.CDS.718 or Micrococcus_luteus_RIT304__.RAST.CDS.1224 or Micrococcus_luteus_RIT304__.RAST.CDS.1924 or Micrococcus_luteus_RIT304__.RAST.CDS.571 or Micrococcus_luteus_RIT304__.RAST.CDS.741

74. C181 Fatty Acid Activation, EC 6.2.1.3
   ATP + CoA + octadecenoate (n-C18:1) -> AMP + Octadecenoyl-CoA (n-C18:1CoA) + Diphosphate  (cytoplasm)
   Genes: Micrococcus_luteus_RIT304__.RAST.CDS.642 or Micrococcus_luteus_RIT304__.RAST.CDS.1755 or Micrococcus_luteus_RIT304__.RAST.CDS.101 or Micrococcus_luteus_RIT304__.RAST.CDS.106 or Micrococcus_luteus_RIT304__.RAST.CDS.718 or Micrococcus_luteus_RIT304__.RAST.CDS.1224 or Micrococcus_luteus_RIT304__.RAST.CDS.1924 or Micrococcus_luteus_RIT304__.RAST.CDS.571 or Micrococcus_luteus_RIT304__.RAST.CDS.741

75. fatty-acid--CoA ligase (ANTEISO15), EC 6.2.1.3
   ATP + CoA + Fatty acid (Anteiso-C15:0) <-> fa4coa,Anteiso-C15:0 CoA Anteisopentadecanoyl-CoA + AMP + Diphosphate  (cytoplasm)
   Genes: Micrococcus_luteus_RIT304__.RAST.CDS.718 or Micrococcus_luteus_RIT304__.RAST.CDS.1224 or Micrococcus_luteus_RIT304__.RAST.CDS.1924 or Micrococcus_luteus_RIT304__.RAST.CDS.741 or Micrococcus_luteus_RIT304__.RAST.CDS.571 or Micrococcus_luteus_RIT304__.RAST.CDS.642 or Micrococcus_luteus_RIT304__.RAST.CDS.1755 or Micrococcus_luteus_RIT304__.RAST.CDS.106 or Micrococcus_luteus_RIT304__.RAST.CDS.101

76. fatty-acid--CoA ligase (ANTEISO17), EC 6.2.1.3
   ATP + CoA + Fatty acid (Anteiso-C17:0) <-> fa12coa,Anteiso-C17:0 CoA Anteisoheptadecanoyl-CoA + AMP + Diphosphate  (cytoplasm)
   Genes: Micrococcus_luteus_RIT304__.RAST.CDS.1755 or Micrococcus_luteus_RIT304__.RAST.CDS.101 or Micrococcus_luteus_RIT304__.RAST.CDS.106 or Micrococcus_luteus_RIT304__.RAST.CDS.642 or Micrococcus_luteus_RIT304__.RAST.CDS.1924 or Micrococcus_luteus_RIT304__.RAST.CDS.571 or Micrococcus_luteus_RIT304__.RAST.CDS.741 or Micrococcus_luteus_RIT304__.RAST.CDS.1224 or Micrococcus_luteus_RIT304__.RAST.CDS.718

77. fatty-acid--CoA ligase (ISO14), EC 6.2.1.3
   ATP + CoA + Fatty acid (Iso-C14:0) <-> AMP + fa1coa,Iso-C14:0 CoA Isotetradecanoyl-CoA + Diphosphate  (cytoplasm)
   Genes: Micrococcus_luteus_RIT304__.RAST.CDS.642 or Micrococcus_luteus_RIT304__.RAST.CDS.1755 or Micrococcus_luteus_RIT304__.RAST.CDS.106 or Micrococcus_luteus_RIT304__.RAST.CDS.101 or Micrococcus_luteus_RIT304__.RAST.CDS.1224 or Micrococcus_luteus_RIT304__.RAST.CDS.718 or Micrococcus_luteus_RIT304__.RAST.CDS.1924 or Micrococcus_luteus_RIT304__.RAST.CDS.741 or Micrococcus_luteus_RIT304__.RAST.CDS.571

78. fatty-acid--CoA ligase (ISO15), EC 6.2.1.3
   ATP + CoA + Fatty acid (Iso-C15:0) <-> AMP + fa3coa,Iso-C15:0 CoA Isopentadecanoyl-CoA + Diphosphate  (cytoplasm)
   Genes: Micrococcus_luteus_RIT304__.RAST.CDS.718 or Micrococcus_luteus_RIT304__.RAST.CDS.1224 or Micrococcus_luteus_RIT304__.RAST.CDS.741 or Micrococcus_luteus_RIT304__.RAST.CDS.571 or Micrococcus_luteus_RIT304__.RAST.CDS.1924 or Micrococcus_luteus_RIT304__.RAST.CDS.642 or Micrococcus_luteus_RIT304__.RAST.CDS.106 or Micrococcus_luteus_RIT304__.RAST.CDS.101 or Micrococcus_luteus_RIT304__.RAST.CDS.1755

79. fatty-acid--CoA ligase (ISO16), EC 6.2.1.3
   ATP + CoA + Fatty acid (iso-C16:0) <-> AMP + fa6coa,Iso-C16:0 CoA Isohexadecanoyl-CoA + Diphosphate  (cytoplasm)
   Genes: Micrococcus_luteus_RIT304__.RAST.CDS.642 or Micrococcus_luteus_RIT304__.RAST.CDS.1755 or Micrococcus_luteus_RIT304__.RAST.CDS.101 or Micrococcus_luteus_RIT304__.RAST.CDS.106 or Micrococcus_luteus_RIT304__.RAST.CDS.718 or Micrococcus_luteus_RIT304__.RAST.CDS.1224 or Micrococcus_luteus_RIT304__.RAST.CDS.1924 or Micrococcus_luteus_RIT304__.RAST.CDS.741 or Micrococcus_luteus_RIT304__.RAST.CDS.571

80. fatty-acid--CoA ligase (ISO17), EC 6.2.1.3
   ATP + CoA + Fatty acid (Iso-C17:0) <-> AMP + fa11coa, Iso-C17:0 CoA Isoheptadecanoyl-CoA + Diphosphate  (cytoplasm)
   Genes: Micrococcus_luteus_RIT304__.RAST.CDS.1924 or Micrococcus_luteus_RIT304__.RAST.CDS.571 or Micrococcus_luteus_RIT304__.RAST.CDS.741 or Micrococcus_luteus_RIT304__.RAST.CDS.718 or Micrococcus_luteus_RIT304__.RAST.CDS.1224 or Micrococcus_luteus_RIT304__.RAST.CDS.1755 or Micrococcus_luteus_RIT304__.RAST.CDS.101 or Micrococcus_luteus_RIT304__.RAST.CDS.106 or Micrococcus_luteus_RIT304__.RAST.CDS.642

81. 3-hydroxyacyl-CoA dehydrogenase (acetoacetyl-CoA), EC 1.1.1.35
   Acetoacetyl-CoA + H+ + NADH <-> (S)-3-hydroxybutanoyl-CoA(4-) + NAD+  (cytoplasm)
   Genes: Micrococcus_luteus_RIT304__.RAST.CDS.103 and (Micrococcus_luteus_RIT304__.RAST.CDS.103 or Micrococcus_luteus_RIT304__.RAST.CDS.2045 or Micrococcus_luteus_RIT304__.RAST.CDS.280)

82. 3-hydroxyacyl-CoA dehydratase (3-hydroxybutanoyl-CoA), EC 4.2.1.17
   (S)-3-hydroxybutanoyl-CoA(4-) <-> crotonoyl-CoA(4-) + H2O  (cytoplasm)
   Genes: Micrococcus_luteus_RIT304__.RAST.CDS.1296 or Micrococcus_luteus_RIT304__.RAST.CDS.2037 or Micrococcus_luteus_RIT304__.RAST.CDS.1180 or Micrococcus_luteus_RIT304__.RAST.CDS.280 or Micrococcus_luteus_RIT304__.RAST.CDS.1543

83. 3-hydroxyacyl-CoA dehydrogenase (3-oxohexanoyl-CoA), EC 1.1.1.35
   3-Oxohexanoyl-CoA + H+ + NADH <-> (S)-3-Hydroxyhexanoyl-CoA + NAD+  (cytoplasm)
   Genes: Micrococcus_luteus_RIT304__.RAST.CDS.103 and (Micrococcus_luteus_RIT304__.RAST.CDS.2045 or Micrococcus_luteus_RIT304__.RAST.CDS.280 or Micrococcus_luteus_RIT304__.RAST.CDS.103)

84. 3-hydroxyacyl-CoA dehydrogenase (3-oxooctanoyl-CoA), EC 1.1.1.35
   3-Oxooctanoyl-CoA + H+ + NADH <-> (S)-3-Hydroxyoctanoyl-CoA + NAD+  (cytoplasm)
   Genes: (Micrococcus_luteus_RIT304__.RAST.CDS.2045 or Micrococcus_luteus_RIT304__.RAST.CDS.280 or Micrococcus_luteus_RIT304__.RAST.CDS.103) and Micrococcus_luteus_RIT304__.RAST.CDS.103

85. 3-hydroxyacyl-CoA dehydratase (3-hydroxyoctanoyl-CoA), EC 4.2.1.17
   (S)-3-Hydroxyoctanoyl-CoA <-> H2O + trans-Oct-2-enoyl-CoA  (cytoplasm)
   Genes: Micrococcus_luteus_RIT304__.RAST.CDS.2037 or Micrococcus_luteus_RIT304__.RAST.CDS.1296 or Micrococcus_luteus_RIT304__.RAST.CDS.1180 or Micrococcus_luteus_RIT304__.RAST.CDS.280 or Micrococcus_luteus_RIT304__.RAST.CDS.1543

86. 3-hydroxyacyl-CoA dehydrogenase (3-oxodecanoyl-CoA), EC 1.1.1.35
   3-Oxodecanoyl-CoA + H+ + NADH <-> (S)-3-Hydroxydecanoyl-CoA + NAD+  (cytoplasm)
   Genes: (Micrococcus_luteus_RIT304__.RAST.CDS.103 or Micrococcus_luteus_RIT304__.RAST.CDS.2045 or Micrococcus_luteus_RIT304__.RAST.CDS.280) and Micrococcus_luteus_RIT304__.RAST.CDS.103

87. 3-hydroxyacyl-CoA dehydratase (3-hydroxydecanoyl-CoA), EC 4.2.1.17
   (S)-3-Hydroxydecanoyl-CoA <-> trans-Dec-2-enoyl-CoA + H2O  (cytoplasm)
   Genes: Micrococcus_luteus_RIT304__.RAST.CDS.1296 or Micrococcus_luteus_RIT304__.RAST.CDS.2037 or Micrococcus_luteus_RIT304__.RAST.CDS.280 or Micrococcus_luteus_RIT304__.RAST.CDS.1180 or Micrococcus_luteus_RIT304__.RAST.CDS.1543

88. 3-hydroxyacyl-CoA dehydrogenase (3-oxododecanoyl-CoA), EC 1.1.1.35
   3-Oxododecanoyl-CoA + H+ + NADH <-> (S)-3-Hydroxydodecanoyl-CoA + NAD+  (cytoplasm)
   Genes: Micrococcus_luteus_RIT304__.RAST.CDS.103 and (Micrococcus_luteus_RIT304__.RAST.CDS.280 or Micrococcus_luteus_RIT304__.RAST.CDS.2045 or Micrococcus_luteus_RIT304__.RAST.CDS.103)

89. 3-hydroxyacyl-CoA dehydratase (3-hydroxydodecanoyl-CoA), EC 4.2.1.17
   (S)-3-Hydroxydodecanoyl-CoA <-> trans-Dodec-2-enoyl-CoA + H2O  (cytoplasm)
   Genes: Micrococcus_luteus_RIT304__.RAST.CDS.1543 or Micrococcus_luteus_RIT304__.RAST.CDS.1296 or Micrococcus_luteus_RIT304__.RAST.CDS.2037 or Micrococcus_luteus_RIT304__.RAST.CDS.280 or Micrococcus_luteus_RIT304__.RAST.CDS.1180

90. 3-hydroxyacyl-CoA dehydrogenase (3-oxotetradecanoyl-CoA), EC 1.1.1.35
   3-Oxotetradecanoyl-CoA + H+ + NADH <-> (S)-3-Hydroxytetradecanoyl-CoA + NAD+  (cytoplasm)
   Genes: Micrococcus_luteus_RIT304__.RAST.CDS.103 and (Micrococcus_luteus_RIT304__.RAST.CDS.280 or Micrococcus_luteus_RIT304__.RAST.CDS.2045 or Micrococcus_luteus_RIT304__.RAST.CDS.103)

91. 3-hydroxyacyl-CoA dehydratase (3-hydroxytetradecanoyl-CoA), EC 4.2.1.17
   (S)-3-Hydroxytetradecanoyl-CoA <-> H2O + trans-Tetradec-2-enoyl-CoA  (cytoplasm)
   Genes: Micrococcus_luteus_RIT304__.RAST.CDS.280 or Micrococcus_luteus_RIT304__.RAST.CDS.1180 or Micrococcus_luteus_RIT304__.RAST.CDS.1296 or Micrococcus_luteus_RIT304__.RAST.CDS.2037 or Micrococcus_luteus_RIT304__.RAST.CDS.1543

92. 3-hydroxyacyl-CoA dehydrogenase (3-oxohexadecanoyl-CoA), EC 1.1.1.35
   3-oxopalmitoyl-CoA(4-) + H+ + NADH <-> (S)-3-Hydroxyhexadecanoyl-CoA + NAD+  (cytoplasm)
   Genes: Micrococcus_luteus_RIT304__.RAST.CDS.103 and (Micrococcus_luteus_RIT304__.RAST.CDS.280 or Micrococcus_luteus_RIT304__.RAST.CDS.2045 or Micrococcus_luteus_RIT304__.RAST.CDS.103)

93. 3-hydroxyacyl-CoA dehydratase (3-hydroxyhexadecanoyl-CoA), EC 4.2.1.17
   (S)-3-Hydroxyhexadecanoyl-CoA <-> H2O + trans-Hexadec-2-enoyl-CoA  (cytoplasm)
   Genes: Micrococcus_luteus_RIT304__.RAST.CDS.1543 or Micrococcus_luteus_RIT304__.RAST.CDS.1180 or Micrococcus_luteus_RIT304__.RAST.CDS.280 or Micrococcus_luteus_RIT304__.RAST.CDS.2037 or Micrococcus_luteus_RIT304__.RAST.CDS.1296

94. 3-hydroxyadipyl-CoA dehydrogenase (NADH), EC 1.1.1.35
   (3S)-3-Hydroxyadipyl-CoA + NAD+ -> H+ + NADH + 3-Oxoadipyl-CoA  (cytoplasm)
   Genes: (Micrococcus_luteus_RIT304__.RAST.CDS.103 or Micrococcus_luteus_RIT304__.RAST.CDS.280 or Micrococcus_luteus_RIT304__.RAST.CDS.2045) and Micrococcus_luteus_RIT304__.RAST.CDS.103

95. beta-ketoacyl-ACP synthase, EC 2.3.1.41
   Acetyl-ACP + H+ + Malonyl-[acyl-carrier protein] -> acyl carrier protein + Acetoacetyl-ACP + CO2  (cytoplasm)
   Genes: Micrococcus_luteus_RIT304__.RAST.CDS.1784 and Micrococcus_luteus_RIT304__.RAST.CDS.1782

96. 3-oxoacyl-[acyl-carrier-protein] reductase (n-C4:0), EC 1.1.1.100
   Acetoacetyl-ACP + H+ + NADPH <-> (3R)-3-Hydroxyacyl-[acyl-carrier protein] + NADP+  (cytoplasm)
   Genes: Micrococcus_luteus_RIT304__.RAST.CDS.216 or Micrococcus_luteus_RIT304__.RAST.CDS.201

97. 3-hydroxyacyl-[acyl-carrier-protein] dehydratase (n-C4:0), EC 4.2.1.59
   (3R)-3-Hydroxyacyl-[acyl-carrier protein] -> But-2-enoyl-[acyl-carrier protein] + H2O  (cytoplasm)

98. enoyl-[acyl-carrier-protein] reductase (NADPH) (n-C4:0), EC 1.3.1.10
   But-2-enoyl-[acyl-carrier protein] + H+ + NADPH -> Butyryl-ACP (n-C4:0ACP) + NADP+  (cytoplasm)
   Genes: Micrococcus_luteus_RIT304__.RAST.CDS.202

99. 3-oxoacyl-[acyl-carrier-protein] synthase (n-C6:0), EC 2.3.1.41
   Butyryl-ACP (n-C4:0ACP) + H+ + Malonyl-[acyl-carrier protein] -> 3-Oxohexanoyl-[acyl-carrier protein] + acyl carrier protein + CO2  (cytoplasm)
   Genes: Micrococcus_luteus_RIT304__.RAST.CDS.1782 and Micrococcus_luteus_RIT304__.RAST.CDS.1784

100. 3-oxoacyl-[acyl-carrier-protein] reductase (n-C6:0), EC 1.1.1.100
   3-Oxohexanoyl-[acyl-carrier protein] + H+ + NADPH <-> (R)-3-Hydroxyhexanoyl-[acyl-carrier protein] + NADP+  (cytoplasm)
   Genes: Micrococcus_luteus_RIT304__.RAST.CDS.216 or Micrococcus_luteus_RIT304__.RAST.CDS.201

101. 3-hydroxyacyl-[acyl-carrier-protein] dehydratase (n-C6:0), EC 4.2.1.59
   (R)-3-Hydroxyhexanoyl-[acyl-carrier protein] -> H2O + trans-Hex-2-enoyl-[acyl-carrier protein]  (cytoplasm)

102. enoyl-[acyl-carrier-protein] reductase (NADPH) (n-C6:0), EC 1.3.1.10
   H+ + NADPH + trans-Hex-2-enoyl-[acyl-carrier protein] -> Hexanoyl-ACP (n-C6:0ACP) + NADP+  (cytoplasm)
   Genes: Micrococcus_luteus_RIT304__.RAST.CDS.202

103. 3-oxoacyl-[acyl-carrier-protein] synthase (n-C8:0), EC 2.3.1.41
   H+ + Hexanoyl-ACP (n-C6:0ACP) + Malonyl-[acyl-carrier protein] -> 3-Oxooctanoyl-[acyl-carrier protein] + acyl carrier protein + CO2  (cytoplasm)
   Genes: Micrococcus_luteus_RIT304__.RAST.CDS.1782 and Micrococcus_luteus_RIT304__.RAST.CDS.1784

104. 3-oxoacyl-[acyl-carrier-protein] reductase (n-C8:0), EC 1.1.1.100
   3-Oxooctanoyl-[acyl-carrier protein] + H+ + NADPH <-> (R)-3-Hydroxyoctanoyl-[acyl-carrier protein] + NADP+  (cytoplasm)
   Genes: Micrococcus_luteus_RIT304__.RAST.CDS.216 or Micrococcus_luteus_RIT304__.RAST.CDS.201

105. 3-hydroxyacyl-[acyl-carrier-protein] dehydratase (n-C8:0), EC 4.2.1.59
   (R)-3-Hydroxyoctanoyl-[acyl-carrier protein] -> H2O + trans-Oct-2-enoyl-[acyl-carrier protein]  (cytoplasm)

106. enoyl-[acyl-carrier-protein] reductase (NADPH) (n-C8:0), EC 1.3.1.10
   H+ + NADPH + trans-Oct-2-enoyl-[acyl-carrier protein] -> NADP+ + Octanoyl-ACP (n-C8:0ACP)  (cytoplasm)
   Genes: Micrococcus_luteus_RIT304__.RAST.CDS.202

107. 3-oxoacyl-[acyl-carrier-protein] synthase (n-C10:0), EC 2.3.1.41
   H+ + Malonyl-[acyl-carrier protein] + Octanoyl-ACP (n-C8:0ACP) -> 3-Oxodecanoyl-[acyl-carrier protein] + acyl carrier protein + CO2  (cytoplasm)
   Genes: Micrococcus_luteus_RIT304__.RAST.CDS.1784 and Micrococcus_luteus_RIT304__.RAST.CDS.1782

108. 3-oxoacyl-[acyl-carrier-protein] reductase (n-C10:0), EC 1.1.1.100
   3-Oxodecanoyl-[acyl-carrier protein] + H+ + NADPH <-> (R)-3-Hydroxydecanoyl-[acyl-carrier protein] + NADP+  (cytoplasm)
   Genes: Micrococcus_luteus_RIT304__.RAST.CDS.216 or Micrococcus_luteus_RIT304__.RAST.CDS.201

109. 3-hydroxyacyl-[acyl-carrier-protein] dehydratase (n-C10:0), EC 4.2.1.59
   (R)-3-Hydroxydecanoyl-[acyl-carrier protein] -> H2O + trans-Dec-2-enoyl-[acyl-carrier protein]  (cytoplasm)

110. enoyl-[acyl-carrier-protein] reductase (NADPH) (n-C10:0), EC 1.3.1.10
   H+ + NADPH + trans-Dec-2-enoyl-[acyl-carrier protein] -> Decanoyl-ACP (n-C10:0ACP) + NADP+  (cytoplasm)
   Genes: Micrococcus_luteus_RIT304__.RAST.CDS.202

111. 3-oxoacyl-[acyl-carrier-protein] synthase (n-C12:0), EC 2.3.1.41
   Decanoyl-ACP (n-C10:0ACP) + H+ + Malonyl-[acyl-carrier protein] -> 3-Oxododecanoyl-[acyl-carrier protein] + acyl carrier protein + CO2  (cytoplasm)
   Genes: Micrococcus_luteus_RIT304__.RAST.CDS.1784 and Micrococcus_luteus_RIT304__.RAST.CDS.1782

112. 3-oxoacyl-[acyl-carrier-protein] reductase (n-C12:0), EC 1.1.1.100
   3-Oxododecanoyl-[acyl-carrier protein] + H+ + NADPH <-> (R)-3-Hydroxydodecanoyl-[acyl-carrier protein] + NADP+  (cytoplasm)
   Genes: Micrococcus_luteus_RIT304__.RAST.CDS.201 or Micrococcus_luteus_RIT304__.RAST.CDS.216

113. 3-hydroxyacyl-[acyl-carrier-protein] dehydratase (n-C12:0), EC 4.2.1.59
   (R)-3-Hydroxydodecanoyl-[acyl-carrier protein] -> H2O + trans-Dodec-2-enoyl-[acyl-carrier protein]  (cytoplasm)

114. enoyl-[acyl-carrier-protein] reductase (NADPH) (n-C12:0), EC 1.3.1.10
   H+ + NADPH + trans-Dodec-2-enoyl-[acyl-carrier protein] -> Dodecanoyl-ACP (n-C12:0ACP) + NADP+  (cytoplasm)
   Genes: Micrococcus_luteus_RIT304__.RAST.CDS.202

115. 3-oxoacyl-[acyl-carrier-protein] synthase (n-C14:0), EC 2.3.1.41
   Dodecanoyl-ACP (n-C12:0ACP) + H+ + Malonyl-[acyl-carrier protein] -> 3-Oxotetradecanoyl-[acyl-carrier protein] + acyl carrier protein + CO2  (cytoplasm)
   Genes: Micrococcus_luteus_RIT304__.RAST.CDS.1782 and Micrococcus_luteus_RIT304__.RAST.CDS.1784

116. 3-oxoacyl-[acyl-carrier-protein] reductase (n-C14:0), EC 1.1.1.100
   3-Oxotetradecanoyl-[acyl-carrier protein] + H+ + NADPH <-> (R)-3-Hydroxytetradecanoyl-[acyl-carrier protein] + NADP+  (cytoplasm)
   Genes: Micrococcus_luteus_RIT304__.RAST.CDS.201 or Micrococcus_luteus_RIT304__.RAST.CDS.216

117. 3-hydroxyacyl-[acyl-carrier-protein] dehydratase (n-C14:0), EC 4.2.1.59
   (R)-3-Hydroxytetradecanoyl-[acyl-carrier protein] -> H2O + trans-Tetradec-2-enoyl-[acyl-carrier protein]  (cytoplasm)

118. enoyl-[acyl-carrier-protein] reductase (NADPH) (n-C14:0), EC 1.3.1.10
   H+ + NADPH + trans-Tetradec-2-enoyl-[acyl-carrier protein] -> Myristoyl-ACP (n-C14:0ACP) + NADP+  (cytoplasm)
   Genes: Micrococcus_luteus_RIT304__.RAST.CDS.202

119. 3-oxoacyl-[acyl-carrier-protein] synthase (n-C16:0), EC 2.3.1.41
   H+ + Malonyl-[acyl-carrier protein] + Myristoyl-ACP (n-C14:0ACP) -> 3-Oxohexadecanoyl-[acyl-carrier protein] + acyl carrier protein + CO2  (cytoplasm)
   Genes: Micrococcus_luteus_RIT304__.RAST.CDS.1782 and Micrococcus_luteus_RIT304__.RAST.CDS.1784

120. 3-oxoacyl-[acyl-carrier-protein] reductase (n-C16:0), EC 1.1.1.100
   3-Oxohexadecanoyl-[acyl-carrier protein] + H+ + NADPH <-> R-3-hydroxypalmitoyl-[acyl-carrier protein] + NADP+  (cytoplasm)
   Genes: Micrococcus_luteus_RIT304__.RAST.CDS.216 or Micrococcus_luteus_RIT304__.RAST.CDS.201

121. 3-hydroxyacyl-[acyl-carrier-protein] dehydratase (n-C16:0), EC 4.2.1.59
   R-3-hydroxypalmitoyl-[acyl-carrier protein] -> H2O + trans-Hexadec-2-enoyl-[acyl-carrier protein]  (cytoplasm)

122. enoyl-[acyl-carrier-protein] reductase (NADPH) (n-C16:0), EC 1.3.1.10
   H+ + NADPH + trans-Hexadec-2-enoyl-[acyl-carrier protein] -> NADP+ + Palmitoyl-ACP (n-C16:0ACP)  (cytoplasm)
   Genes: Micrococcus_luteus_RIT304__.RAST.CDS.202

123. 3-oxoacyl-[acyl-carrier-protein] synthase (n-C18:0), EC 2.3.1.41
   H+ + Malonyl-[acyl-carrier protein] + Palmitoyl-ACP (n-C16:0ACP) -> 3-Oxooctadecanoyl-[acyl-carrier protein] + acyl carrier protein + CO2  (cytoplasm)
   Genes: Micrococcus_luteus_RIT304__.RAST.CDS.1784 and Micrococcus_luteus_RIT304__.RAST.CDS.1782

124. 3-oxoacyl-[acyl-carrier-protein] reductase (n-C18:0), EC 1.1.1.100
   3-Oxooctadecanoyl-[acyl-carrier protein] + H+ + NADPH <-> (R)-3-Hydroxyoctadecanoyl-[acyl-carrier protein] + NADP+  (cytoplasm)
   Genes: Micrococcus_luteus_RIT304__.RAST.CDS.216 or Micrococcus_luteus_RIT304__.RAST.CDS.201

125. 3-hydroxyacyl-[acyl-carrier-protein] dehydratase (n-C18:0), EC 4.2.1.59
   (R)-3-Hydroxyoctadecanoyl-[acyl-carrier protein] -> H2O + trans-octadec-2-enoyl-[acyl-carrier protein]  (cytoplasm)

126. enoyl-[acyl-carrier-protein] reductase (NADPH) (n-C18:0), EC 1.3.1.10
   H+ + NADPH + trans-octadec-2-enoyl-[acyl-carrier protein] -> NADP+ + Octadecanoyl-ACP (n-C18:0ACP)  (cytoplasm)
   Genes: Micrococcus_luteus_RIT304__.RAST.CDS.202